Organism: Streptomyces arboris. Proteins placed by automatic annotation (unreviewed entries).

Sub-pathway: 2-hydroxy-3-oxobutyl phosphate from D-ribulose 5-phosphate
Step 1 of 1: 3,4-dihydroxy-2-butanone-4-phosphate synthase (EC 4.1.99.12); GTP cyclohydrolase II (EC 3.5.4.25). Genes: ribBA (F5983_24980, A0A5N5EHU7)
  D-ribulose 5-phosphate = (2S)-2-hydroxy-3-oxobutyl phosphate + formate + H(+) [RHEA:18457]
  GTP + 4 H2O = 2,5-diamino-6-hydroxy-4-(5-phosphoribosylamino)-pyrimidine + formate + 2 phosphate + 3 H(+) [RHEA:23704]

Sub-pathway: 5-amino-6-(D-ribitylamino)uracil from GTP
Step 2 of 4: diaminohydroxyphosphoribosylaminopyrimidine deaminase (EC 3.5.4.26); 5-amino-6-(5-phosphoribosylamino)uracil reductase (EC 1.1.1.193). Genes: ribD (F5983_24965, A0A5N5ELK4)
  2,5-diamino-6-hydroxy-4-(5-phosphoribosylamino)-pyrimidine + H2O + H(+) = 5-amino-6-(5-phospho-D-ribosylamino)uracil + NH4(+) [RHEA:21868]
  5-amino-6-(5-phospho-D-ribitylamino)uracil + NADP(+) = 5-amino-6-(5-phospho-D-ribosylamino)uracil + NADPH + H(+) [RHEA:17845]

Sub-pathway: riboflavin from 2-hydroxy-3-oxobutyl phosphate and 5-amino-6-(D-ribitylamino)uracil
Step 1 of 2: 6,7-dimethyl-8-ribityllumazine synthase (EC 2.5.1.78). Genes: ribH (F5983_24985, A0A5N5EV16)
  (2S)-2-hydroxy-3-oxobutyl phosphate + 5-amino-6-(D-ribitylamino)uracil = 6,7-dimethyl-8-(1-D-ribityl)lumazine + phosphate + 2 H2O + H(+) [RHEA:26152]

Pathway: riboflavin biosynthesis (cofactor biosynthesis) in Streptomyces arboris.
